Target: Zmynd10
Organism: Rattus norvegicus (translated from human by orthology)
Identifier: Q6AXZ5
Protein name: Zinc finger MYND domain-containing protein 10

Regulation collected from pathway and interaction resources:
- Binding partners, no direction known: A0A8I5Y912 [HuRI, IntAct; PMID 25416956, 32296183]; Tsc22d4 [HPRD, InnateDB, IntAct, SPIKE; PMID 16189514, 25416956, 16713569]